Organism: Deinococcus terrestris. Proteins placed by automatic annotation (unreviewed entries).

Sub-pathway: protein N(6)-(lipoyl)lysine from octanoyl-[acyl-carrier-protein]
Step 1 of 2: lipoyl(octanoyl) transferase (EC 2.3.1.181). Genes: lipB (F8S09_09090, A0A7X1NW09)
  octanoyl-[ACP] + L-lysyl-[protein] = N(6)-octanoyl-L-lysyl-[protein] + holo-[ACP] + H(+) [RHEA:17665]
Step 2 of 2: lipoyl synthase (EC 2.8.1.8). Genes: lipA (F8S09_09085, A0A7X1NW00)
  [[Fe-S] cluster scaffold protein carrying a second [4Fe-4S](2+) cluster] + N(6)-octanoyl-L-lysyl-[protein] + 2 oxidized [2Fe-2S]-[ferredoxin] + 2 S-adenosyl-L-methionine + 4 H(+) = [[Fe-S] cluster scaffold protein] + N(6)-[(R)-dihydrolipoyl]-L-lysyl-[protein] + 4 Fe(3+) + 2 hydrogen sulfide + 2 5'-deoxyadenosine + 2 L-methionine + 2 reduced [2Fe-2S]-[ferredoxin] [RHEA:16585]

Pathway: protein lipoylation via endogenous pathway (protein modification) in Deinococcus terrestris.
